(R)-mevalonate degradation in Brevibacterium picturae

Class: Metabolic intermediate metabolism. Proteins placed by automatic annotation (unreviewed entries).

Sub-pathway: (S)-3-hydroxy-3-methylglutaryl-CoA from (R)-mevalonate
Step 1 of 1: hydroxymethylglutaryl-CoA reductase (EC 1.1.1.88). Genes: SAMN04489751_2099 (A0A1H1SGX5)
  (R)-mevalonate + 2 NAD(+) + CoA = (3S)-3-hydroxy-3-methylglutaryl-CoA + 2 NADH + 2 H(+) [RHEA:14833]
